Methionine Metabolism in Mycoplasma capricolum subsp capricolum ATCC 27343
Subsystem of EMBL GEMs Mycoplasma capricolum subsp capricolum ATCC 27343, a genome-scale metabolic model of Mycoplasma capricolum subsp capricolum ATCC 27343. It holds 8 reactions and 2 genes.
The model file names no subsystems; reactions are grouped by the subsystem or pathway that their identifiers have in BiGG, VMH, KEGG or MetaCyc, so a group may be only a fragment of its pathway.

1. Adenosylhomocysteinase, EC 3.3.1.1
   S-Adenosyl-L-homocysteine + H2O <=> Adenosine + L-Homocysteine  (cytosol)

2. METS, EC 2.1.1.13
   5-Methyltetrahydrofolate + L-Homocysteine => L-Methionine + 5,6,7,8-Tetrahydrofolate  (cytosol)

3. Methionine adenosyltransferase, EC 2.5.1.6
   ATP + H2O + L-Methionine => S-Adenosyl-L-methionine + Phosphate + Diphosphate  (cytosol)
   Genes: WP_011387351.1

4. Cytosine 5 methyltransferase, EC 2.1.1.37
   S-Adenosyl-L-methionine + Cytosine <=> S-Adenosyl-L-homocysteine + H+ + 5-Methylcytosine  (cytosol)

5. Methionine oxidation (spontaneous)
   Hydrogen peroxide + L-Methionine => H2O + L-Methionine Sulfoxide  (cytosol)
   Genes: none (spontaneous)

6. L-methionine-S-oxide reductase, EC 1.8.4.14
   L-Methionine Sulfoxide + Reduced thioredoxin => H2O + L-Methionine + Oxidized thioredoxin  (cytosol)
   Genes: WP_011387566.1

7. Methionine oxidation 2 (spontaneous)
   Hydrogen peroxide + L-Methionine => H2O + L-methionine-R-sulfoxide  (cytosol)
   Genes: none (spontaneous)

8. L-methionine-R-sulfoxide reductase, EC 1.8.4.14
   L-methionine-R-sulfoxide + Reduced thioredoxin => H2O + L-Methionine + Oxidized thioredoxin  (cytosol)
   Genes: WP_011387566.1

Genes: WP_011387351.1, WP_011387566.1